Organism: Aquisediminimonas profunda DS48-3, genome GCF_019443285.1 (Alphaproteobacteria); 13 of 14 orthologous groups of one pathway present.

- GlnS, Glutamyl-tRNA synthetase (COG0008; EC 6.1.1.17): K0O24_RS04250 (WP_219894593.1, 283 aa), K0O24_RS04880 (WP_219894705.1, 434 aa), K0O24_RS09405 (WP_219892490.1, 477 aa)
- HemL, Glutamate-1-semialdehyde aminotransferase (COG0001; EC 5.4.3.8): K0O24_RS16010 (WP_219893686.1, 448 aa)
- HemB, Delta-aminolevulinic acid dehydratase (porphobilinogen synthase) (COG0113; EC 4.2.1.24): K0O24_RS11565 (WP_219892894.1, 332 aa)
- HemC, Porphobilinogen deaminase (COG0181; EC 2.5.1.61): K0O24_RS01820 (WP_219894133.1, 307 aa)
- HemD, Uroporphyrinogen-III synthase (COG1587; EC 4.2.1.75): K0O24_RS01825 (WP_246611098.1, 224 aa)
- HemE, Uroporphyrinogen-III decarboxylase (COG0407; EC 4.1.1.37): K0O24_RS03930 (WP_219894541.1, 342 aa)
- HemF, Coproporphyrinogen III oxidase, oxygen-dependent (COG0408; EC 1.3.3.3): K0O24_RS05730 (WP_219894918.1, 280 aa)
- HemN, Coproporphyrinogen III oxidase, SAM-dependent (COG0635; EC 1.3.98.3): K0O24_RS01155 (WP_219894017.1, 393 aa), K0O24_RS01925 (WP_219894152.1, 440 aa)
- FldA, Protoporphyrinogen IX dehydrogenase (menaquionone) (COG0716; EC 1.3.5.3): K0O24_RS02640 (WP_219894281.1, 157 aa)
- HemY, Protoporphyrinogen IX oxidase (COG1232; EC 1.3.3.4): K0O24_RS03280 (WP_219894423.1, 471 aa), K0O24_RS16820 (WP_246611211.1, 494 aa)
- HemJ, Protoporphyrinogen oxidase HemJ (COG1981; EC 1.3.99.-): K0O24_RS03935 (WP_219895455.1, 146 aa)
- HemH, Protoheme ferro-lyase (ferrochelatase) (COG0276; EC 4.99.1.1): K0O24_RS04015 (WP_219894554.1, 335 aa)
- CysG2, Siroheme synthase (precorrin-2 oxidase/ferrochelatase domain) (COG1648; EC 1.3.1.76): K0O24_RS09980 (WP_219892593.1, 257 aa)
Not found in this genome: HemA (COG0373)

Pathway or system: Heme biosynthesis.
